Amino sugar and nucleotide sugar metabolism - Mycolicibacterium arabiense
KEGG pathway marz00520
Organism: Mycolicibacterium arabiense (Prokaryotes > Bacteria > Actinomycetota > Mycolicibacterium)
Projected from a reference pathway through KEGG orthologs, so not all of it need apply to this organism.
Class: Metabolism > Glycan biosynthesis and metabolism

UDP-MurNAc biosynthesis, Fru-6P => UDP-MurNAc (module M00995, complete in this genome):
(1) D-Fructose 6-phosphate => D-Glucosamine 6-phosphate. L-Glutamine + D-Fructose 6-phosphate <=> L-Glutamate + D-Glucosamine 6-phosphate (R00768, EC 2.6.1.16). Catalysed by glutamine---fructose-6-phosphate transaminase (isomerizing): glmS (MARA_26860).
(2) D-Glucosamine 6-phosphate <=> alpha-D-Glucosamine 1-phosphate. alpha-D-Glucosamine 1-phosphate <=> D-Glucosamine 6-phosphate (R02060, EC 5.4.2.10). Catalysed by phosphoglucosamine mutase: glmM (MARA_26920).
(3) alpha-D-Glucosamine 1-phosphate => N-Acetyl-alpha-D-glucosamine 1-phosphate. Acetyl-CoA + alpha-D-Glucosamine 1-phosphate <=> CoA + N-Acetyl-alpha-D-glucosamine 1-phosphate (R05332, EC 2.3.1.157). Catalysed by bifunctional UDP-N-acetylglucosamine pyrophosphorylase / glucosamine-1-phosphate N-acetyltransferase: glmU (MARA_52750).
(4) N-Acetyl-alpha-D-glucosamine 1-phosphate => UDP-N-acetyl-alpha-D-glucosamine. UTP + N-Acetyl-alpha-D-glucosamine 1-phosphate <=> Diphosphate + UDP-N-acetyl-alpha-D-glucosamine (R00416, EC 2.7.7.23). Catalysed by bifunctional UDP-N-acetylglucosamine pyrophosphorylase / glucosamine-1-phosphate N-acetyltransferase: glmU.
(5) UDP-N-acetyl-alpha-D-glucosamine => UDP-N-acetyl-3-(1-carboxyvinyl)-D-glucosamine. Phosphoenolpyruvate + UDP-N-acetyl-alpha-D-glucosamine <=> UDP-N-acetyl-3-(1-carboxyvinyl)-D-glucosamine + Orthophosphate (R00660, EC 2.5.1.7). Catalysed by UDP-N-acetylglucosamine 1-carboxyvinyltransferase: murA (MARA_56910).
(6) UDP-N-acetyl-3-(1-carboxyvinyl)-D-glucosamine => UDP-N-acetylmuramate. UDP-N-acetylmuramate + NAD+ <=> UDP-N-acetyl-3-(1-carboxyvinyl)-D-glucosamine + NADH + H+ (R03191, EC 1.3.1.98). Catalysed by UDP-N-acetylmuramate dehydrogenase: murB (MARA_31490). Alternatively: UDP-N-acetylmuramate + NADP+ <=> UDP-N-acetyl-3-(1-carboxyvinyl)-D-glucosamine + NADPH + H+ (R03192, EC 1.3.1.98). Catalysed by UDP-N-acetylmuramate dehydrogenase: murB.

UDP-Glc biosynthesis, Glc => UDP-Glc (module M00549, complete in this genome):
(1) alpha-D-Glucose => alpha-D-Glucose 6-phosphate. ATP + alpha-D-Glucose <=> ADP + alpha-D-Glucose 6-phosphate (R01786, EC 2.7.1.2). Catalysed by glucokinase: MARA_28250. Alternatively: Polyphosphate + alpha-D-Glucose <=> Polyphosphate + alpha-D-Glucose 6-phosphate (R02189, EC 2.7.1.63). Catalysed by polyphosphate glucokinase: MARA_16110.
(2) alpha-D-Glucose 6-phosphate <=> D-Glucose 1-phosphate. D-Glucose 1-phosphate <=> alpha-D-Glucose 6-phosphate (R00959, EC 5.4.2.2). Catalysed by phosphoglucomutase: pgm (MARA_22070).
(3) D-Glucose 1-phosphate <=> UDP-glucose. UTP + D-Glucose 1-phosphate <=> Diphosphate + UDP-glucose (R00289, EC 2.7.7.9). Catalysed by UTP--glucose-1-phosphate uridylyltransferase: galU (MARA_52020).

GDP-Man biosynthesis, Fru-6P => GDP-Man (module M01000, complete in this genome):
(1) D-Fructose 6-phosphate <=> D-Mannose 6-phosphate. D-Mannose 6-phosphate <=> D-Fructose 6-phosphate (R00772, EC 5.3.1.8). Catalysed by mannose-6-phosphate isomerase: MARA_16950, manA (MARA_24230).
(2) D-Mannose 6-phosphate <=> D-Mannose 1-phosphate (R01818, EC 5.4.2.8). Catalysed by phosphomannomutase: manB (MARA_24250), MARA_25710.
(3) D-Mannose 1-phosphate <=> GDP-mannose. GTP + D-Mannose 1-phosphate <=> Diphosphate + GDP-mannose (R00885, EC 2.7.7.13). Catalysed by mannose-1-phosphate guanylyltransferase: MARA_24320.

UDP-Gal biosynthesis, Gal => UDP-Gal (module M00554, complete in this genome):
(1) alpha-D-Galactose => alpha-D-Galactose 1-phosphate. ATP + alpha-D-Galactose <=> ADP + alpha-D-Galactose 1-phosphate (R01092, EC 2.7.1.6). Catalysed by galactokinase: galK (MARA_45640).
(2) alpha-D-Galactose 1-phosphate <=> UDP-alpha-D-galactose. UDP-glucose + alpha-D-Galactose 1-phosphate <=> D-Glucose 1-phosphate + UDP-alpha-D-galactose (R00955, EC 2.7.7.12). Catalysed by UDPglucose--hexose-1-phosphate uridylyltransferase: galT (MARA_45650).

UDP-Galf biosynthesis, UDP-Glc => UDP-Galf (module M01004, complete in this genome):
(1) UDP-glucose <=> UDP-alpha-D-galactose (R00291, EC 5.1.3.2). Catalysed by UDP-glucose 4-epimerase: MARA_31250, MARA_41520, MARA_46600.
(2) UDP-alpha-D-galactose <=> UDP-alpha-D-galactofuranose (R00505, EC 5.4.99.9). Catalysed by UDP-galactopyranose mutase: glf (MARA_44250).

Further reactions:
  UDP-glucose => UDP-glucuronate. UDP-glucose + H2O + 2 NAD+ <=> UDP-glucuronate + 2 NADH + 2 H+ (R00286, EC 1.1.1.22). Catalysed by UDPglucose 6-dehydrogenase: MARA_13050, ugd (MARA_30620), MARA_33440.
  D-Glucosamine 6-phosphate => D-Fructose 6-phosphate. D-Glucosamine 6-phosphate + H2O <=> D-Fructose 6-phosphate + Ammonia (R00765, EC 3.5.99.6). Catalysed by glucosamine-6-phosphate deaminase: nagB (MARA_22220).
  N-Acetyl-D-glucosamine 6-phosphate => D-Glucosamine 6-phosphate. N-Acetyl-D-glucosamine 6-phosphate + H2O <=> D-Glucosamine 6-phosphate + Acetate (R02059, EC 3.5.1.25). Catalysed by N-acetylglucosamine-6-phosphate deacetylase: nagA (MARA_22210).
  N-Acetyl-D-glucosamine => N-Acetyl-D-glucosamine 6-phosphate. Protein N(pi)-phospho-L-histidine + N-Acetyl-D-glucosamine <=> Protein histidine + N-Acetyl-D-glucosamine 6-phosphate (R05199, EC 2.7.1.193). Catalysed by sugar PTS system EIIA component: MARA_22230; N-acetylglucosamine PTS system EIICBA or EIICB component: MARA_22240.
  D-Glucosaminide => D-Glucosamine. D-Glucosamine + D-Glucosaminide <=> D-Glucosaminide + H2O (R01966, EC 3.2.1.165). Catalysed by exo-1,4-beta-D-glucosaminidase: MARA_08700.
  Chitobiose => N-Acetyl-D-glucosamine. Chitobiose + H2O <=> 2 N-Acetyl-D-glucosamine (R00022, EC 3.2.1.52). Catalysed by beta-N-acetylhexosaminidase: MARA_35490.
  N-Acetylmuramate => N-Acetylmuramic acid 6-phosphate. N-Acetylmuramate + Protein N(pi)-phospho-L-histidine <=> N-Acetylmuramic acid 6-phosphate + Protein histidine (R08559, EC 2.7.1.192). Catalysed by sugar PTS system EIIA component: MARA_22230.
  alpha-D-Glucose 6-phosphate <=> beta-D-Fructose 6-phosphate (R02740, EC 5.3.1.9). Catalysed by glucose-6-phosphate isomerase: pgi (MARA_51620).
  alpha-D-Glucose 6-phosphate <=> D-Fructose 6-phosphate (R13199, EC 5.3.1.9). Catalysed by glucose-6-phosphate isomerase: pgi.
  D-Glucose 1-phosphate <=> ADP-glucose. ATP + D-Glucose 1-phosphate <=> Diphosphate + ADP-glucose (R00948, EC 2.7.7.27). Catalysed by glucose-1-phosphate adenylyltransferase: glgC (MARA_55400).
  D-Glucose 1-phosphate <=> CDP-glucose. CTP + D-Glucose 1-phosphate <=> Diphosphate + CDP-glucose (R00956, EC 2.7.7.33). Catalysed by glucose-1-phosphate cytidylyltransferase: MARA_31390.
  D-Glucose 1-phosphate => dTDP-glucose. dTTP + D-Glucose 1-phosphate <=> Diphosphate + dTDP-glucose (R02328, EC 2.7.7.24). Catalysed by glucose-1-phosphate thymidylyltransferase: MARA_28610.
  UDP-L-arabinose <=> UDP-L-arabinofuranose (R09009, EC 5.4.99.9). Catalysed by UDP-galactopyranose mutase: glf.
  D-Fructose => D-Fructose 6-phosphate. ATP + D-Fructose <=> ADP + D-Fructose 6-phosphate (R00760, EC 2.7.1.4). Catalysed by fructokinase: MARA_51310.
  D-Glucose => alpha-D-Glucose 6-phosphate. Protein N(pi)-phospho-L-histidine + D-Glucose <=> Protein histidine + alpha-D-Glucose 6-phosphate (R02738, EC 2.7.1.199). Catalysed by sugar PTS system EIIA component: MARA_22230.

Modules complete in this genome:
  UDP-Glc biosynthesis, Glc => UDP-Glc (M00549)
  UDP-Gal biosynthesis, Gal => UDP-Gal (M00554)
  UDP-GlcNAc biosynthesis, prokaryotes, Fru-6P => UDP-GlcNAc (M00909)
  UDP-MurNAc biosynthesis, Fru-6P => UDP-MurNAc (M00995)
  UDP-GlcA/GalA biosynthesis, UDP-Glc => UDP-GlcA => UDP-GalA (M00999)
  UDP-Galf biosynthesis, UDP-Glc => UDP-Galf (M01004)
  GDP-Man biosynthesis, Fru-6P => GDP-Man (M01000)
